L-threonine biosynthesis in Aliidiomarina iranensis

Class: Amino-acid biosynthesis. Proteins placed by automatic annotation (unreviewed entries).

Sub-pathway: L-threonine from L-aspartate
Step 1 of 5: aspartate kinase (EC 2.7.2.4). Genes: CWE08_05080 (A0A432W138)
  L-aspartate + ATP = 4-phospho-L-aspartate + ADP [RHEA:23776]
Step 1 of 5: aspartate kinase (EC 2.7.2.4); homoserine dehydrogenase (EC 1.1.1.3). Genes: CWE08_10930 (A0A432VR42)
  L-aspartate + ATP = 4-phospho-L-aspartate + ADP [RHEA:23776]
  L-homoserine + NAD(+) = L-aspartate 4-semialdehyde + NADH + H(+) [RHEA:15757]
  L-homoserine + NADP(+) = L-aspartate 4-semialdehyde + NADPH + H(+) [RHEA:15761]
Step 2 of 5: aspartate-semialdehyde dehydrogenase (EC 1.2.1.11). Genes: asd (CWE08_05905, A0A432VWN9)
  L-aspartate 4-semialdehyde + phosphate + NADP(+) = 4-phospho-L-aspartate + NADPH + H(+) [RHEA:24284]
